GMP biosynthesis in Natranaerovirga hydrolytica

Class: Purine metabolism. Proteins placed by automatic annotation (unreviewed entries).

Sub-pathway: GMP from XMP (L-Gln route)
Step 1 of 1: GMP synthase (glutamine-hydrolyzing) (EC 6.3.5.2). Genes: guaA (EDC19_1213, A0A4R1MZK3)
  XMP + L-glutamine + ATP + H2O = GMP + L-glutamate + AMP + diphosphate + 2 H(+) [RHEA:11680]
